# Phosphotransferase system (PTS) - Flaviflexus ciconiae
KEGG pathway flh02060
Organism: Flaviflexus ciconiae (Prokaryotes > Bacteria > Actinomycetota > Flaviflexus)
Genes are placed on KEGG's reference pathway by orthology. The organism may not use every step.
Class: Environmental Information Processing > Membrane transport

## Interactions and regulation (reference wiring, genes placed by orthology)
* Key: -> activation, -| inhibition, => induced expression, =| repressed expression, --- binding, -+- dissociation, ..> indirect effect, -/- lost interaction, ... state change.
* D-Glucose is linked to EJ997_06345 [crr] (relation type not given)
* EJ997_06345 [crr] is linked to D-Glucose 6-phosphate (relation type not given)
* Maltose/D-Glucose is linked to EJ997_06345 [crr] (relation type not given)
* EJ997_06345 [crr] is linked to Maltose 6'-phosphate/D-Glucose 6-phosphate (relation type not given)
* Arbutin/Salicin/Cellobiose is linked to EJ997_06345 [crr] (relation type not given)
* EJ997_06345 [crr] is linked to Arbutin 6-phosphate/Salicin 6-phosphate/6-Phospho-beta-D-glucosyl-(1,4)-D-glucose (relation type not given)
* alpha,alpha-Trehalose is linked to EJ997_06345 [crr] (relation type not given)
* EJ997_06345 [crr] is linked to alpha,alpha'-Trehalose 6-phosphate (relation type not given)
* N-Acetylmuramate is linked to EJ997_06345 [crr] (relation type not given)
* EJ997_06345 [crr] is linked to N-Acetylmuramic acid 6-phosphate (relation type not given)

## Genes
* ptsP (EJ997_08045): phosphoenolpyruvate--protein phosphotransferase [K08483; EC 2.7.3.9]
* EJ997_06345: PTS glucose transporter subunit IIA [K02777; EC 2.7.1.-]
